EMBL GEMs Commensalibacter intestini A911: Membrane Metabolism
Organism: Commensalibacter intestini A911
12 reactions and 2 genes.
The model file names no subsystems; reactions are grouped by the subsystem or pathway that their identifiers have in BiGG, VMH, KEGG or MetaCyc, so a group may be only a fragment of its pathway.

1. FASm220
   3 H+ + (S)-Methylmalonyl-CoA + 2 Nicotinamide adenine dinucleotide phosphate - reduced + Arachidic acid → CO2 + Coenzyme A + H2O + 2 Nicotinamide adenine dinucleotide phosphate + Methyl behenic acid  (cytosol)
   Genes: WP_008855096.1

2. FASm240
   3 H+ + (S)-Methylmalonyl-CoA + 2 Nicotinamide adenine dinucleotide phosphate - reduced + Methyl behenic acid → CO2 + Coenzyme A + H2O + 2 Nicotinamide adenine dinucleotide phosphate + Dimethyl lignoceric acid  (cytosol)
   Genes: WP_008855096.1

3. FASm260
   3 H+ + (S)-Methylmalonyl-CoA + 2 Nicotinamide adenine dinucleotide phosphate - reduced + Dimethyl lignoceric acid → CO2 + Coenzyme A + H2O + 2 Nicotinamide adenine dinucleotide phosphate + Tri-methyl hexacosanoate  (cytosol)
   Genes: WP_008855096.1

4. FASm280
   3 H+ + (S)-Methylmalonyl-CoA + 2 Nicotinamide adenine dinucleotide phosphate - reduced + Tri-methyl hexacosanoate → CO2 + Coenzyme A + H2O + 2 Nicotinamide adenine dinucleotide phosphate + Tetra-methyl octacosanoate  (cytosol)
   Genes: WP_008855096.1

5. PDIMAS
   2 H+ + 2 Tetra-methyl octacosanoate + Phthiocerol A → 2 H2O + Phthiocerol dimycocerosate A (Mtb)  (cytosol)

6. ARACHTA
   Acyl carrier protein + Arachidyl coenzyme A ⇌ Coenzyme A + Eicosanoyl-ACP (n-C20:0)  (cytosol)

7. PREPTHS
   14 H+ + 2 Malonyl-CoA + 2 (S)-Methylmalonyl-CoA + 10 Nicotinamide adenine dinucleotide phosphate - reduced + Eicosanoyl-ACP (n-C20:0) → 2 CO2 + 4 Coenzyme A + 5 H2O + 10 Nicotinamide adenine dinucleotide phosphate + Phthiocerol precursor bound ACP  (cytosol)

8. PREPHACPH
   H2O + Phthiocerol precursor bound ACP → Acyl carrier protein + H+ + Phthiocerol precursor  (cytosol)

9. PREPTTA
   Acyl carrier protein + Phthiocerol precursor bound coenzyme A ⇌ Coenzyme A + Phthiocerol precursor bound ACP  (cytosol)

10. FACOALPREPH
   ATP + Coenzyme A + Phthiocerol precursor → AMP + Diphosphate + Phthiocerol precursor bound coenzyme A  (cytosol)
   Genes: WP_008855095.1

11. PHTHDLS
   H+ + Phthiocerol precursor → CO2 + Phthiodolone  (cytosol)

12. PHTHS
   S-Adenosyl-L-methionine + Nicotinamide adenine dinucleotide phosphate - reduced + Phthiodolone → S-Adenosyl-L-homocysteine + Nicotinamide adenine dinucleotide phosphate + Phthiocerol A  (cytosol)